[NiFe] hydrogenase maturation in Mobiluncus curtisii ATCC 43063

Class: Protein modification. Proteins placed by automatic annotation (unreviewed entries).

Member. Genes: hypF (HMPREF0573_10785, D6ZK55)
  C-terminal L-cysteinyl-[HypE protein] + carbamoyl phosphate + ATP + H2O = C-terminal S-carboxamide-L-cysteinyl-[HypE protein] + AMP + phosphate + diphosphate + H(+) [RHEA:55636]
